A KEGG organism pathway
Organism: Listeria seeligeri (Prokaryotes > Bacteria > Bacilli > Listeria)
The steps and any description are KEGG's general ones. This genome's genes are matched to them by orthology.

Reaction sequence 1:
1) alpha-D-Glucose => alpha-D-Glucose 6-phosphate. ATP + alpha-D-Glucose <=> ADP + alpha-D-Glucose 6-phosphate (R01786, EC 2.7.1.2). Catalysed by glucokinase: glk (lse_1255).
2) alpha-D-Glucose 6-phosphate <=> D-Fructose 6-phosphate (R13199, EC 5.3.1.9). Catalysed by glucose-6-phosphate isomerase: lse_2273.
3) D-Fructose 6-phosphate => D-Fructose 1,6-bisphosphate. ATP + D-Fructose 6-phosphate <=> ADP + D-Fructose 1,6-bisphosphate (R00756, EC 2.7.1.11). Catalysed by 6-phosphofructokinase 1: pfk (lse_1486).
4) D-Fructose 1,6-bisphosphate <=> Glycerone phosphate + D-Glyceraldehyde 3-phosphate (R01068, EC 4.1.2.13). Catalysed by fructose-bisphosphate aldolase, class II: lse_0315, lse_2122, lse_2123.
5) Glycerone phosphate <=> D-Glyceraldehyde 3-phosphate. D-Glyceraldehyde 3-phosphate <=> Glycerone phosphate (R01015, EC 5.3.1.1). Catalysed by triosephosphate isomerase (TIM): tpiA (lse_0296), tpi (lse_2356).
6) D-Glyceraldehyde 3-phosphate <=> 3-Phospho-D-glyceroyl phosphate. D-Glyceraldehyde 3-phosphate + Orthophosphate + NAD+ <=> 3-Phospho-D-glyceroyl phosphate + NADH + H+ (R01061, EC 1.2.1.12). Catalysed by glyceraldehyde 3-phosphate dehydrogenase (phosphorylating): gap (lse_2358).
7) 3-Phospho-D-glyceroyl phosphate <=> 3-Phospho-D-glycerate. ATP + 3-Phospho-D-glycerate <=> ADP + 3-Phospho-D-glyceroyl phosphate (R01512, EC 2.7.2.3). Catalysed by phosphoglycerate kinase: pgk (lse_2357).
8) 3-Phospho-D-glycerate <=> 2-Phospho-D-glycerate. 2-Phospho-D-glycerate <=> 3-Phospho-D-glycerate (R01518, EC 5.4.2.11, 5.4.2.12). Catalysed by 2,3-bisphosphoglycerate-dependent phosphoglycerate mutase: gpm (lse_2185); 2,3-bisphosphoglycerate-independent phosphoglycerate mutase: pgm (lse_2355).
9) 2-Phospho-D-glycerate <=> Phosphoenolpyruvate. 2-Phospho-D-glycerate <=> Phosphoenolpyruvate + H2O (R00658, EC 4.2.1.11). Catalysed by enolase 1/2/3: eno (lse_2354).
10) Phosphoenolpyruvate => Pyruvate. ATP + Pyruvate <=> ADP + Phosphoenolpyruvate (R00200, EC 2.7.1.40). Catalysed by pyruvate kinase: pykA (lse_1485).

Reaction sequence 2:
1) Pyruvate + Thiamin diphosphate => 2-(alpha-Hydroxyethyl)thiamine diphosphate. Pyruvate + Thiamin diphosphate <=> 2-(alpha-Hydroxyethyl)thiamine diphosphate + CO2 (R00014, EC 1.2.4.1). Catalysed by pyruvate dehydrogenase E1 component subunit alpha: pdhA (lse_0946); pyruvate dehydrogenase E1 component subunit beta: pdhB (lse_0947).
2) 2-(alpha-Hydroxyethyl)thiamine diphosphate + Enzyme N6-(lipoyl)lysine <=> [Dihydrolipoyllysine-residue acetyltransferase] S-acetyldihydrolipoyllysine + Thiamin diphosphate (R03270, EC 1.2.4.1). Catalysed by pyruvate dehydrogenase E1 component subunit alpha: pdhA; pyruvate dehydrogenase E1 component subunit beta: pdhB.
3) [Dihydrolipoyllysine-residue acetyltransferase] S-acetyldihydrolipoyllysine <=> Acetyl-CoA + Enzyme N6-(dihydrolipoyl)lysine. Acetyl-CoA + Enzyme N6-(dihydrolipoyl)lysine <=> CoA + [Dihydrolipoyllysine-residue acetyltransferase] S-acetyldihydrolipoyllysine (R02569, EC 2.3.1.12). Catalysed by pyruvate dehydrogenase E2 component (dihydrolipoyllysine-residue acetyltransferase): pdhC (lse_0948).
* Alternative to steps 1-3: Pyruvate => Acetyl-CoA. Pyruvate + CoA + NAD+ <=> Acetyl-CoA + CO2 + NADH + H+ (R00209, EC 1.2.1.104). Catalysed by pyruvate dehydrogenase E1 component subunit alpha: pdhA; pyruvate dehydrogenase E1 component subunit beta: pdhB; dihydrolipoyl dehydrogenase: lse_1287, pdhD (lse_0949); pyruvate dehydrogenase E2 component (dihydrolipoyllysine-residue acetyltransferase): pdhC. Alternatively: 2 Reduced ferredoxin + Acetyl-CoA + CO2 + 2 H+ <=> 2 Oxidized ferredoxin + Pyruvate + CoA (R01196, EC 1.2.7.1). Catalysed by pyruvate-ferredoxin/flavodoxin oxidoreductase: lse_0729. Alternatively: Pyruvate + CoA + Oxidized flavodoxin <=> Acetyl-CoA + CO2 + Reduced flavodoxin (R10866, EC 1.2.8.1). Catalysed by pyruvate-ferredoxin/flavodoxin oxidoreductase: lse_0729.
4) Enzyme N6-(dihydrolipoyl)lysine <=> Enzyme N6-(lipoyl)lysine. Enzyme N6-(dihydrolipoyl)lysine + NAD+ <=> Enzyme N6-(lipoyl)lysine + NADH + H+ (R07618, EC 1.8.1.4). Catalysed by dihydrolipoyl dehydrogenase: lse_1287, pdhD.

Further reactions:
* D-Fructose 1,6-bisphosphate => D-Fructose 6-phosphate. D-Fructose 1,6-bisphosphate + H2O <=> D-Fructose 6-phosphate + Orthophosphate (R00762, EC 3.1.3.11). Catalysed by fructose-1,6-bisphosphatase III: fbp (lse_0730).
* alpha-D-Glucose <=> beta-D-Glucose (R01602, EC 5.1.3.3). Catalysed by aldose 1-epimerase: mro (lse_2376).
* beta-D-Glucose => beta-D-Glucose 6-phosphate. ATP + beta-D-Glucose <=> ADP + beta-D-Glucose 6-phosphate (R01600, EC 2.7.1.2). Catalysed by glucokinase: glk.
* alpha-D-Glucose 6-phosphate <=> beta-D-Glucose 6-phosphate (R02739, EC 5.3.1.9). Catalysed by glucose-6-phosphate isomerase: lse_2273.
* alpha-D-Glucose 6-phosphate <=> beta-D-Fructose 6-phosphate (R02740, EC 5.3.1.9). Catalysed by glucose-6-phosphate isomerase: lse_2273.
* Pyruvate <=> Phosphoenolpyruvate. ATP + Pyruvate + Orthophosphate <=> AMP + Phosphoenolpyruvate + Diphosphate (R00206, EC 2.7.9.1). Catalysed by pyruvate, orthophosphate dikinase: ppdK (lse_1847).
* Acetate => Acetyl-CoA. ATP + Acetate + CoA <=> AMP + Diphosphate + Acetyl-CoA (R00235, EC 6.2.1.1). Catalysed by acetyl-CoA synthetase: lse_2633.
* (S)-Lactate <=> Pyruvate. (S)-Lactate + NAD+ <=> Pyruvate + NADH + H+ (R00703, EC 1.1.1.27). Catalysed by L-lactate dehydrogenase: ldh-1 (lse_0196), ldh-2 (lse_1449), lse_1635.
* Ethanol <=> Acetaldehyde. Ethanol + NAD+ <=> Acetaldehyde + NADH + H+ (R00754, EC 1.1.1.1). Catalysed by acetaldehyde dehydrogenase / alcohol dehydrogenase: lse_1555.
* D-Glucose 1-phosphate <=> alpha-D-Glucose 6-phosphate (R00959, EC 5.4.2.2). Catalysed by phosphoglucomutase: manB (lse_2375).
* D-Glucose => alpha-D-Glucose 6-phosphate. Protein N(pi)-phospho-L-histidine + D-Glucose <=> Protein histidine + alpha-D-Glucose 6-phosphate (R02738, EC 2.7.1.199). Catalysed by sugar PTS system EIIA component: lse_0918, lse_0103.
* Salicin => Salicin 6-phosphate. Protein N(pi)-phospho-L-histidine + Salicin <=> Protein histidine + Salicin 6-phosphate (R04394, EC 2.7.1.-). Catalysed by sugar PTS system EIIA component: lse_0918, lse_0103.
* Salicin 6-phosphate => beta-D-Glucose 6-phosphate. Salicin 6-phosphate + H2O <=> Salicyl alcohol + beta-D-Glucose 6-phosphate (R05134, EC 3.2.1.86). Catalysed by 6-phospho-beta-glucosidase: lse_0449, lse_0435; 6-phospho-beta-glucosidase: lse_0017, lse_0290, lse_0306, bglB (lse_2609), lse_0253, lse_0246, lse_2673, lse_0482.
* Arbutin => Arbutin 6-phosphate. Protein N(pi)-phospho-L-histidine + Arbutin <=> Protein histidine + Arbutin 6-phosphate (R05132, EC 2.7.1.-). Catalysed by sugar PTS system EIIA component: lse_0918, lse_0103.
* Arbutin 6-phosphate => beta-D-Glucose 6-phosphate. Arbutin 6-phosphate + H2O <=> Hydroquinone + beta-D-Glucose 6-phosphate (R05133, EC 3.2.1.86). Catalysed by 6-phospho-beta-glucosidase: lse_0449, lse_0435; 6-phospho-beta-glucosidase: lse_0017, lse_0290, lse_0306, bglB, lse_0253, lse_0246, lse_2673, lse_0482.

This pathway is Glycolysis / Gluconeogenesis - Listeria seeligeri.
KEGG pathway lsg00010
Class: Metabolism > Carbohydrate metabolism

Glycolysis is the process of converting glucose into pyruvate and generating small amounts of ATP (energy) and NADH (reducing power). It is a central pathway that produces important precursor metabolites: six-carbon compounds of glucose-6P and fructose-6P and three-carbon compounds of glycerone-P, glyceraldehyde-3P, glycerate-3P, phosphoenolpyruvate, and pyruvate. Acetyl-CoA, another important precursor metabolite, is produced by oxidative decarboxylation of pyruvate. When the enzyme genes of this pathway are examined in completely sequenced genomes, the reaction steps of three-carbon compounds from glycerone-P to pyruvate form a conserved core module, which is found in almost all organisms and which sometimes contains operon structures in bacterial genomes. Gluconeogenesis is a synthesis pathway of glucose from noncarbohydrate precursors. It is essentially a reversal of glycolysis with minor variations of alternative paths.

Modules complete in this genome:
* Glycolysis, core module involving three-carbon compounds (M00002)
* Glycolysis (Embden-Meyerhof pathway), glucose => pyruvate (M00001)
* Pyruvate oxidation, pyruvate => acetyl-CoA (M00307)
